UMP biosynthesis via de novo pathway in Intestinimonas butyriciproducens

Class: Pyrimidine metabolism. Proteins placed by automatic annotation (unreviewed entries).

Sub-pathway: (S)-dihydroorotate from bicarbonate
Step 1 of 3: carbamoyl-phosphate synthase (glutamine-hydrolyzing) (EC 6.3.5.5); glutaminase (EC 3.5.1.2). Genes: carA (IB211_01842c, A0A0S2W4H7)
  hydrogencarbonate + L-glutamine + 2 ATP + H2O = carbamoyl phosphate + L-glutamate + 2 ADP + phosphate + 2 H(+) [RHEA:18633]
  L-glutamine + H2O = L-glutamate + NH4(+) [RHEA:15889]
Step 1 of 3: carbamoyl-phosphate synthase (glutamine-hydrolyzing) (EC 6.3.5.5); carbamoyl-phosphate synthase (ammonia) (EC 6.3.4.16). Genes: carB (IB211_01841c, A0A0S2W4D0)
  hydrogencarbonate + L-glutamine + 2 ATP + H2O = carbamoyl phosphate + L-glutamate + 2 ADP + phosphate + 2 H(+) [RHEA:18633]
  hydrogencarbonate + NH4(+) + 2 ATP = carbamoyl phosphate + 2 ADP + phosphate + 2 H(+) [RHEA:18029]
Step 2 of 3: aspartate carbamoyltransferase (EC 2.1.3.2). Genes: pyrB (IB211_02551c, A0A0S2W6J3)
  carbamoyl phosphate + L-aspartate = N-carbamoyl-L-aspartate + phosphate + H(+) [RHEA:20013]
Step 3 of 3: dihydroorotase (EC 3.5.2.3). Genes: pyrC (IB211_02316c, A0A0S2W5W2)
  (S)-dihydroorotate + H2O = N-carbamoyl-L-aspartate + H(+) [RHEA:24296]

Sub-pathway: orotate from (S)-dihydroorotate (NAD(+) route)
Step 1 of 1: dihydroorotate dehydrogenase (NAD(+)) (EC 1.3.1.14). Genes: pyrD (IB211_02312c, A0A0S2W5Z2)
  (S)-dihydroorotate + NAD(+) = orotate + NADH + H(+) [RHEA:13513]
  (S)-dihydroorotate + A = orotate + AH2 [RHEA:18073]

Sub-pathway: UMP from orotate
Step 1 of 2: orotate phosphoribosyltransferase (EC 2.4.2.10). Genes: pyrE (IB211_00538c, A0A0S2W0Q5)
  orotidine 5'-phosphate + diphosphate = orotate + 5-phospho-alpha-D-ribose 1-diphosphate [RHEA:10380]
Step 2 of 2: orotidine-5'-phosphate decarboxylase (EC 4.1.1.23). Genes: pyrF (IB211_02315c, A0A0S2W608)
  orotidine 5'-phosphate + H(+) = UMP + CO2 [RHEA:11596]

Not placed at a step:
Other members. Genes: pyrK (IB211_02313c, A0A0S2W6R5)
